Pathway: Dorso-ventral axis formation - Poecilia reticulata (guppy)
KEGG pathway pret04320
Organism: Poecilia reticulata (guppy) (Eukaryotes > Animals > Fishes > other Teleostei)
The steps and any description are KEGG's general ones. This genome's genes are matched to them by orthology.
Class: Organismal Systems > Development and regeneration

Interactions and regulation (reference wiring, genes placed by orthology):
  Key: -> activation, -| inhibition, => induced expression, =| repressed expression, --- binding, -+- dissociation, ..> indirect effect, -/- lost interaction, ... state change.
  egfra/103456976 [EGFR] -> grb2b
  sos2/sos1 --- grb2b
  kras/103469088 [KRAS] --- grb2b
  kras/103469088 [KRAS] -> braf
  braf phosphorylates map2k1
  map2k1 phosphorylates mapk3/mapk1
  mapk3/mapk1 phosphorylates ets1/103480196 [ETS1]
  mapk3/mapk1 -| etv6/etv7

Genes:
  piwil1 (103469656): piwi-like protein 1 [K02156]
  piwil2 (103469722): piwi-like protein 2 [K02156]
  fmn2a (103476721): formin-2-like isoform X1 [K02184]
  fmn2b (103482116): formin-2 [K02184]
  notch1b (103469899): Notch 1 [K02599]
  notch1a (103473440): Notch 1 [K02599]
  cpeb1 (103462146): cytoplasmic polyadenylation element-binding protein [K02602]
  cpeb2 (103463866): cytoplasmic polyadenylation element-binding protein [K02602]
  103470867: cytoplasmic polyadenylation element-binding protein [K02602]
  cpeb4b (103475382): cytoplasmic polyadenylation element-binding protein [K02602]
  cpeb3 (103477093): cytoplasmic polyadenylation element-binding protein [K02602]
  ets1 (103474760): protein C-ets-1 isoform X1 [K02678]
  103480196: protein C-ets-2-like isoform X1 [K02678]
  sos2 (103458478): son of sevenless homolog 2 [K03099]
  sos2 (103461060): son of sevenless [K03099]
  sos1 (103471606): son of sevenless homolog 1 [K03099]
  etv6 (103459695): transcription factor ETV6 isoform X1 [K03211]
  etv7 (103467427): transcription factor ETV7 isoform X1 [K03211]
  103456976: melanoma receptor tyrosine-protein kinase [K04361; EC 2.7.10.1]
  egfra (103479868): epidermal growth factor receptor [K04361; EC 2.7.10.1]
  grb2b (103468398): growth factor receptor-bound protein 2 [K04364]
  braf (103459555): serine/threonine-protein kinase B-raf [K04365; EC 2.7.11.1]
  map2k1 (103466546): dual specificity mitogen-activated protein kinase kinase 1 [K04368; EC 2.7.12.2]
  mapk3 (103469111): mitogen-activated protein kinase 1 [K04371; EC 2.7.11.24]
  mapk1 (103470721): mitogen-activated protein kinase 1 [K04371; EC 2.7.11.24]
  kras (103466102): GTPase KRas isoform X1 [K07827]
  103469088: GTPase HRas-like [K07827]
  notch2 (103463625): Notch 2 [K20994]
  notch3 (103468742): Notch 3 [K20995]
